EMBL GEMs Halanaerobium kushneri ATCC 700103: Fatty acid activation
Organism: Halanaerobium kushneri ATCC 700103
3 reactions and 1 gene.
The model file names no subsystems; reactions are grouped by the subsystem or pathway that their identifiers have in BiGG, VMH, KEGG or MetaCyc, so a group may be only a fragment of its pathway.

1. Fatty acid  CoA ligase  hexadecanoate, EC 6.2.1.3
   ATP + Coenzyme A + Hexadecanoate (n-C16:0) → AMP + Palmitoyl-CoA (n-C16:0CoA) + Diphosphate  (cytosol)
   Genes: WP_076545812.1

2. Fatty acid  CoA ligase  hexadecenoate
   ATP + Coenzyme A + Hexadecenoate (n-C16:1) → AMP + Hexadecenoyl-CoA (n-C16:1CoA) + Diphosphate  (cytosol)
   Genes: WP_076545812.1

3. Fatty acid  CoA ligase  octadecenoate
   ATP + Coenzyme A + Octadecenoate (n-C18:1) → AMP + Octadecenoyl-CoA (n-C18:1CoA) + Diphosphate  (cytosol)
   Genes: WP_076545812.1